# Lipopolysaccharide biosynthesis - Nonlabens ulvanivorans
KEGG pathway nul00540
Organism: Nonlabens ulvanivorans (Prokaryotes > Bacteria > Bacteroidota > Nonlabens)
Genes are placed on KEGG's reference pathway by orthology. The organism may not use every step.
Only part of this genome's gene assignments is listed here.
Class: Metabolism > Glycan biosynthesis and metabolism

KDO2-lipid A biosynthesis, Raetz pathway, LpxL-LpxM type (module M00060, partly present):
Step 1: UDP-N-acetyl-alpha-D-glucosamine => UDP-3-O-(3-hydroxytetradecanoyl)-N-acetylglucosamine. (3R)-3-Hydroxytetradecanoyl-[acyl-carrier protein] + UDP-N-acetyl-alpha-D-glucosamine <=> Acyl-carrier protein + UDP-3-O-(3-hydroxytetradecanoyl)-N-acetylglucosamine (R04567, EC 2.3.1.129). Catalysed by UDP-N-acetylglucosamine acyltransferase: lpxA (R1T42_03470).
Step 2: UDP-3-O-(3-hydroxytetradecanoyl)-N-acetylglucosamine => UDP-3-O-(3-hydroxytetradecanoyl)-D-glucosamine. UDP-3-O-(3-hydroxytetradecanoyl)-N-acetylglucosamine + H2O <=> UDP-3-O-(3-hydroxytetradecanoyl)-D-glucosamine + Acetate (R04587, EC 3.5.1.108). Catalysed by UDP-3-O-[3-hydroxymyristoyl] N-acetylglucosamine deacetylase / 3-hydroxyacyl-[acyl-carrier-protein] dehydratase: R1T42_03465.
Step 3: UDP-3-O-(3-hydroxytetradecanoyl)-D-glucosamine => UDP-2,3-bis(3-hydroxytetradecanoyl)glucosamine. UDP-3-O-(3-hydroxytetradecanoyl)-D-glucosamine + (3R)-3-Hydroxytetradecanoyl-[acyl-carrier protein] <=> UDP-2,3-bis(3-hydroxytetradecanoyl)glucosamine + Acyl-carrier protein (R04550, EC 2.3.1.191). Catalysed by UDP-3-O-[3-hydroxymyristoyl] glucosamine N-acyltransferase: lpxD (R1T42_03460), R1T42_03480, lpxD (R1T42_04575).
Step 4: UDP-2,3-bis(3-hydroxytetradecanoyl)glucosamine => Lipid X. UDP-2,3-bis(3-hydroxytetradecanoyl)glucosamine + H2O <=> UMP + Lipid X (R04549, EC 3.6.1.54). Catalysed by UDP-2,3-diacylglucosamine hydrolase: R1T42_12835.
Step 5: UDP-2,3-bis(3-hydroxytetradecanoyl)glucosamine + Lipid X => Lipid A disaccharide. UDP-2,3-bis(3-hydroxytetradecanoyl)glucosamine + Lipid X <=> UDP + Lipid A disaccharide (R04606, EC 2.4.1.182). Catalysed by lipid-A-disaccharide synthase: lpxB (R1T42_14040).
Step 6: Lipid A disaccharide => 2,3,2'3'-Tetrakis(3-hydroxytetradecanoyl)-D-glucosaminyl-1,6-beta-D-glucosamine 1,4'-bisphosphate. ATP + Lipid A disaccharide <=> ADP + 2,3,2'3'-Tetrakis(3-hydroxytetradecanoyl)-D-glucosaminyl-1,6-beta-D-glucosamine 1,4'-bisphosphate (R04657, EC 2.7.1.130). Catalysed by tetraacyldisaccharide 4'-kinase: lpxK (R1T42_08630).
Step 7: 2,3,2'3'-Tetrakis(3-hydroxytetradecanoyl)-D-glucosaminyl-1,6-beta-D-glucosamine 1,4'-bisphosphate => 3-Deoxy-D-manno-octulosonyl-lipid IV(A). 2,3,2'3'-Tetrakis(3-hydroxytetradecanoyl)-D-glucosaminyl-1,6-beta-D-glucosamine 1,4'-bisphosphate + CMP-3-deoxy-D-manno-octulosonate <=> 3-Deoxy-D-manno-octulosonyl-lipid IV(A) + CMP (R04658, EC 2.4.99.12). Catalysed by 3-deoxy-D-manno-octulosonic-acid transferase: R1T42_10680.
Step 8: 3-Deoxy-D-manno-octulosonyl-lipid IV(A) => KDO2-lipid IVA. 3-Deoxy-D-manno-octulosonyl-lipid IV(A) + CMP-3-deoxy-D-manno-octulosonate <=> KDO2-lipid IVA + CMP (R05074, EC 2.4.99.13). Catalysed by 3-deoxy-D-manno-octulosonic-acid transferase: R1T42_10680.
Step 9: KDO2-lipid IVA => Lauroyl-KDO2-lipid IV(A). Dodecanoyl-[acyl-carrier protein] + KDO2-lipid IVA <=> Lauroyl-KDO2-lipid IV(A) + Acyl-carrier protein (R05146, EC 2.3.1.241). Catalysed by Kdo2-lipid IVA lauroyltransferase/acyltransferase: R1T42_04945.
Step 10: Lauroyl-KDO2-lipid IV(A) => KDO2-lipid A. Reaction R05075.

Further reactions:
Octadecanoyl-[acyl-carrier protein] + H. pylori KDO2-lipid IVA <=> Stearoyl-KDO2-lipid IVA + Acyl-carrier protein (R12193, EC 2.3.1.-). Catalysed by Kdo2-lipid IVA lauroyltransferase/acyltransferase: R1T42_04945.
3-Deoxy-D-manno-octulosonyl-lipid IV(A) + CMP-3-deoxy-D-manno-octulosonate <=> Di[3-deoxy-D-manno-octulosonyl]-lipid IV(A) + CMP (R06285, EC 2.4.99.13). Catalysed by 3-deoxy-D-manno-octulosonic-acid transferase: R1T42_10680.
